# Cell cycle organisation > mitosis and meiosis > chromatin condensation > condensin I complex

Organism: Cenchrus purpureus
Source: MapMan bin assignment (PLAZA 5.0)

Cell cycle organisation > mitosis and meiosis > chromatin condensation > condensin I complex > component CAP-D2A (3):
GWHGAORA005823, GWHGAORA005854, GWHGAORA049839

Cell cycle organisation > mitosis and meiosis > chromatin condensation > condensin I complex > component CAP-G (2):
GWHGAORA016623, GWHGAORA056613

Cell cycle organisation > mitosis and meiosis > chromatin condensation > condensin I complex > component CAP-H (1):
- GWHGAORA043582

Identifier: 13.3.1.2
Parent bin: Cell cycle organisation > mitosis and meiosis > chromatin condensation
Child terms with annotated genes: Cell cycle organisation > mitosis and meiosis > chromatin condensation > condensin I complex > component CAP-D2A (3); Cell cycle organisation > mitosis and meiosis > chromatin condensation > condensin I complex > component CAP-G (2); Cell cycle organisation > mitosis and meiosis > chromatin condensation > condensin I complex > component CAP-H (1)
